Organism: Clostridium sartagoforme. Proteins placed by automatic annotation (unreviewed entries).

Member: tRNA (guanine(46)-N(7))-methyltransferase (EC 2.1.1.33). Genes: trmB (E5347_00175, A0A4S2DQ57)
  guanosine(46) in tRNA + S-adenosyl-L-methionine = N(7)-methylguanosine(46) in tRNA + S-adenosyl-L-homocysteine [RHEA:42708]

Pathway: N(7)-methylguanine-tRNA biosynthesis (trna modification) in Clostridium sartagoforme.
